Pathway: RNA degradation - Colletotrichum fioriniae
KEGG pathway cfj03018
Organism: Colletotrichum fioriniae (Eukaryotes > Fungi > Ascomycetes > Sordariomycetes)
Projected from a reference pathway through KEGG orthologs, so not all of it need apply to this organism.
Class: Genetic Information Processing > Folding, sorting and degradation

Interactions and regulation (reference wiring, genes placed by orthology)
* CFIO01_03492 [PAN2] binds CFIO01_12291 [PAN3].
* CFIO01_08117 [PABPC] activates CFIO01_12291 [PAN3] by binding.
* CFIO01_08117 [PABPC] activates CFIO01_08543 [CNOT7_8].

Genes
* CFIO01_00172: scavenger mRNA decapping enzyme [K12584; EC 3.6.1.59]
* CFIO01_12553: exosome component EXOSC1/CSL4 [K07573]
* CFIO01_10577: exosome complex exonuclease RRP4 [K03679]
* CFIO01_11322: exosome complex exonuclease RRP40 [K03681]
* CFIO01_13445: exosome complex exonuclease RRP43 [K12586]
* CFIO01_00511: 3' exoribonuclease [K12587]
* CFIO01_06560: 3' exoribonuclease family protein [K12589]
* CFIO01_01430: exosome complex subunit Rrp46 [K12590]
* CFIO01_12840: 3' exoribonuclease family protein [K03678]
* CFIO01_10930: RNB domain-containing protein [K12585; EC 3.1.13.-]
* CFIO01_11781: 3'-5' exonuclease [K12591; EC 3.1.13.-]
* CFIO01_01666: Sas10/Utp3/C1D family protein [K12592]
* CFIO01_07365: hypothetical protein [K03514; EC 2.7.7.19]
* CFIO01_13575: zinc knuckle [K12597]
* CFIO01_07951: DSHCT domain-containing protein [K12598; EC 5.6.2.6]
* CFIO01_12166: DSHCT domain-containing protein [K12599; EC 5.6.2.6]
* CFIO01_06465: tetratricopeptide [K12600]
* CFIO01_10470: WD repeat domain-containing protein [K12601]
* CFIO01_11981: endonuclease/Exonuclease/phosphatase [K12603; EC 3.1.13.4]
* CFIO01_03456: CCR4-Not complex component [K12604]
* CFIO01_12543: NOT2/NOT3/NOT5 family protein [K12605]
* CFIO01_04509: Not1 domain-containing protein [K12580]
* CFIO01_00530: RNA recognition domain-containing protein [K10643; EC 2.3.2.27]
* CFIO01_08543: CAF1 family ribonuclease [K12581]
* CFIO01_10907: cell differentiation family protein [K12606]
* CFIO01_10530: ABC transporter [K12608]
* CFIO01_13078: PH domain-containing protein [K12609]
* CFIO01_04359: hypothetical protein [K01148; EC 3.1.13.4]
* CFIO01_08117: 4 family polyadenylate binding protein [K13126]
* CFIO01_03492: PAB-dependent poly(A)-specific ribonuclease subunit PAN2 [K12571; EC 3.1.13.4]
* CFIO01_12291: hypothetical protein [K12572]
* CFIO01_03159: hypothetical protein [K12613; EC 3.6.1.62]
* CFIO01_08667: DEAD/DEAH box helicase [K12614; EC 5.6.2.7]
* CFIO01_13329: DFDF domain-containing protein [K12615]
* CFIO01_11309: topoisomerase II-associated protein PAT1 [K12617]
* CFIO01_08931: XRN 5'-3' exonuclease [K12618; EC 3.1.13.-]
* CFIO01_12490: XRN 5'-3' exonuclease [K12619; EC 3.1.13.-]
* CFIO01_06585: LSM domain-containing protein [K12620]
* CFIO01_12643: U6 snRNA-associated Sm-like protein LSm2 [K12621]
* CFIO01_07188: LSM domain-containing protein [K12622]
* CFIO01_02446: hypothetical protein [K12624]
* CFIO01_13510: U6 snRNA-associated Sm-like protein LSm6 [K12625]
* CFIO01_12290: LSM domain-containing protein [K12626]
* CFIO01_10748: LSM domain-containing protein [K12627]
* CFIO01_01411: phosphopyruvate hydratase [K01689; EC 4.2.1.11]
* CFIO01_06895: 6-phosphofructokinase [K00850; EC 2.7.1.11]
* CFIO01_00454: hsp70-like protein [K04043]
* CFIO01_05503: chaperonin GroL [K04077; EC 5.6.1.7]
